incomplete reductive TCA cycle in Paragemmobacter aquarius
Subsystem of Gemmobacter-aquarius (paromita98/RECONSTRUCTION-OF-GENOME-SCALE-METABOLIC-MODEL), a genome-scale metabolic model of Paragemmobacter aquarius. It holds 15 reactions and 10 genes.

1. (S)-malate:NAD+ oxidoreductase (rxn00248_c0), EC 1.1.1.37
   NAD + L-Malate <=> H+ + NADH + Oxaloacetate  (cytosol)
   Genes: NZ_CP028918_1_2715142_2716008
   KEGG R00342; MetaNetX MNXR101439

2. (S)-malate hydro-lyase (fumarate-forming) (rxn00799_c0), EC 4.2.1.2
   L-Malate <=> H2O + Fumarate  (cytosol)
   Genes: NZ_CP028918_1_2397657_2399033
   KEGG R01082; MetaNetX MNXR99705

3. fumarate reductase (rxn08527_c0), EC 1.3.5.1
   Fumarate + Menaquinol 8 => Succinate + Menaquinone 8  (cytosol)
   Genes: NZ_CP028918_1_2706923_2706237

4. Succinate:CoA ligase (ADP-forming) (rxn00285_c0), EC 6.2.1.5
   ATP + CoA + Succinate <=> Phosphate + ADP + Succinyl-CoA  (cytosol)
   Genes: (NZ_CP028918_1_2717133_2718323 or NZ_CP028918_1_3345120_3346265) and (NZ_CP028918_1_2719524_2720243 or NZ_CP028918_1_299156_299824 or NZ_CP028918_1_3346304_3347182)
   KEGG R00405; MetaNetX MNXR104635

5. 2-oxoglutarate synthase (rxn31312_c0), EC 1.2.7.3, 1.2.7.9
   H+ + CO2 + Succinyl-CoA + 2 Reducedferredoxin <=> 2-Oxoglutarate + CoA + 2 Oxidizedferredoxin  (cytosol)

6. pyruvate ferredoxin oxidoreductase (rxn05938_c0), EC 1.2.7.1, 1.2.7.2
   H+ + CO2 + Acetyl-CoA + 2 Reducedferredoxin <=> Pyruvate + CoA + 2 Oxidizedferredoxin  (cytosol)

7. Pyruvate:carbon-dioxide ligase (ADP-forming) (rxn00250_c0), EC 6.4.1.1
   Pyruvate + ATP + H2CO3 => Phosphate + H+ + ADP + Oxaloacetate  (cytosol)
   Genes: NZ_CP028918_1_889833_886393
   KEGG R00344; MetaNetX MNXR102391

8. PDH2 (rxn10951_c0), EC 1.2.7.1, 1.2.7.2
   2 H+ + Pyruvate + CoA + FMN => CO2 + Acetyl-CoA + FMNH2  (cytosol)

9. 2-oxobutanoate:ferredoxin 2-oxidoreductase (CoA-propionylating) (rxn05940_c0), EC 1.2.7.1, 1.2.7.2
   CoA + 2-Oxobutyrate + 2 Oxidizedferredoxin => H+ + CO2 + Propionyl-CoA + 2 Reducedferredoxin  (cytosol)

10. fumarate reductase complex (i.e. FRD, involved in anaerobic respiration, repressed in aerobic respiration) (rxn09272_c0), EC 1.3.5.1
   Succinate + Ubiquinone-8 => Fumarate + Ubiquinol-8  (cytosol)
   Genes: NZ_CP028918_1_2706923_2706237 or NZ_CP028918_1_2709538_2707760

11. fumarate reductase (rxn08528_c0), EC 1.3.5.1
   Fumarate + 2-Demethylmenaquinol 8 => Succinate + 2-Demethylmenaquinone 8  (cytosol)
   Genes: NZ_CP028918_1_2706923_2706237

12. Succinic dehydrogenase (rxn09417_c0), EC 1.3.5.1
   Succinate + Ubiquinone-6 => Fumarate + Ubiquinol-6  (cytosol)
   Genes: NZ_CP028918_1_2706923_2706237 or NZ_CP028918_1_2709538_2707760

13. succinate dehydrogenase (menaquinol 7:0 proton) (rxn13706_c0), EC 1.3.5.1
   Fumarate [cytosol] + mql7 [extracellular space] <=> Succinate [cytosol] + Menaquinone 7 [extracellular space]
   Genes: NZ_CP028918_1_2706923_2706237

14. succinate dehydrogenase (methylmenaquinol 7: 0proton) (rxn13707_c0), EC 1.3.5.1
   Fumarate [cytosol] + methymenaquinol 7 [extracellular space] => Succinate [cytosol] + methylmenaquinone 7 [extracellular space]
   Genes: NZ_CP028918_1_2706923_2706237

15. Itaconate:CoA ligase (ADP-forming) (rxn01731_c0), EC 6.2.1.5
   H+ + ATP + CoA + Itaconate <=> Phosphate + ADP + Itaconyl-CoA  (cytosol)
   Genes: (NZ_CP028918_1_2717133_2718323 or NZ_CP028918_1_3345120_3346265) and (NZ_CP028918_1_2719524_2720243 or NZ_CP028918_1_299156_299824 or NZ_CP028918_1_3346304_3347182)
   KEGG R02404; MetaNetX MNXR100884

Genes: NZ_CP028918_1_2715142_2716008, NZ_CP028918_1_889833_886393, NZ_CP028918_1_2717133_2718323, NZ_CP028918_1_3345120_3346265, NZ_CP028918_1_2719524_2720243, NZ_CP028918_1_299156_299824, NZ_CP028918_1_3346304_3347182, NZ_CP028918_1_2397657_2399033, NZ_CP028918_1_2706923_2706237, NZ_CP028918_1_2709538_2707760